A KEGG organism pathway
Organism: Borreliella andersonii (Prokaryotes > Bacteria > Spirochaetota > Borreliella)
The steps and any description are KEGG's general ones. This genome's genes are matched to them by orthology.
Only part of this genome's gene assignments is listed here.

Reactions:
Thiamin monophosphate => Thiamine. Thiamin monophosphate + H2O <=> Thiamine + Orthophosphate (R02135, EC 3.1.3.100). Catalysed by ribosome biogenesis GTPase / thiamine phosphate phosphatase: rsgA (QIA45_00480).
Thiamin diphosphate => Thiamin monophosphate. Thiamin diphosphate + H2O <=> Thiamin monophosphate + Orthophosphate (R00615, EC 3.6.1.-). Catalysed by ribosome biogenesis GTPase / thiamine phosphate phosphatase: rsgA.

Name of this pathway: Thiamine metabolism - Borreliella andersonii
KEGG pathway band00730
Class: Metabolism > Metabolism of cofactors and vitamins
